Organism: Cellvibrio japonicus Ueda107. Proteins placed by automatic annotation (unreviewed entries).

Sub-pathway: NH(3) and pyruvate from L-alanine
Step 1 of 1: alanine dehydrogenase (EC 1.4.1.1). Genes: ald (CJA_2073, B3PID3)
  L-alanine + NAD(+) + H2O = pyruvate + NH4(+) + NADH + H(+) [RHEA:18405]

Pathway: L-alanine degradation via dehydrogenase pathway (amino-acid degradation) in Cellvibrio japonicus Ueda107.
